# Multi-process regulation > calcium-dependent signalling > CBL-CIPK calcium sensor and kinase complex > CBL-dependent protein kinase (CIPK)

Organism: Quercus lobata
Source: MapMan bin assignment (PLAZA 5.0)

Genes assigned to this bin (20):
- CIPK23 (CBL-interacting protein kinase 23)
- LOC115953068 (CBL-interacting protein kinase 2-like)
- LOC115953426 (CBL-interacting serine/threonine-protein kinase 14-like)
- LOC115973540 (CBL-interacting serine/threonine-protein kinase 5-like)
- LOC115974868 (CBL-interacting serine/threonine-protein kinase 5-like)
- LOC115976640 (CBL-interacting serine/threonine-protein kinase 3-like)
- LOC115977071 (CBL-interacting serine/threonine-protein kinase 24-like)
- LOC115977238 (CBL-interacting serine/threonine-protein kinase 6-like)
- LOC115977239 (CBL-interacting serine/threonine-protein kinase 6-like)
- LOC115977240 (CBL-interacting serine/threonine-protein kinase 6-like)
- LOC115991863 (CBL-interacting serine/threonine-protein kinase 12-like)
- LOC115992653 (CBL-interacting serine/threonine-protein kinase 5-like)
- LOC115993747 (CBL-interacting serine/threonine-protein kinase 7-like)
- LOC115994234 (CBL-interacting serine/threonine-protein kinase 1)
- QL02p096903
- QL05p047814
- QL08p046801
- QL12p039963
- SIP1 (SOS3-interacting protein 1)
- SIP4 (SOS3-interacting protein 4)

Identifier: 27.7.6.2
Parent bin: Multi-process regulation > calcium-dependent signalling > CBL-CIPK calcium sensor and kinase complex
